Pathway: Other glycan degradation - Vibrio mediterranei
KEGG pathway vsh00511
Organism: Vibrio mediterranei (Prokaryotes > Bacteria > other Gammaproteobacteria > Vibrio)
Projected from a reference pathway through KEGG orthologs, so not all of it need apply to this organism.
Class: Metabolism > Glycan biosynthesis and metabolism

## Genes
* BSZ05_24155: sialidase [K23550; EC 3.2.1.18]
* lacZ (BSZ05_09825): beta-D-galactosidase [K01190; EC 3.2.1.23]
* BSZ05_16895: beta-galactosidase subunit beta [K12112]
* BSZ05_08785: beta-hexosaminidase [K12373; EC 3.2.1.52]
* BSZ05_20330: beta-N-acetylhexosaminidase [K12373; EC 3.2.1.52]
* BSZ05_13750: beta-mannosidase [K01192; EC 3.2.1.25]
* BSZ05_21745: beta-mannosidase [K01192; EC 3.2.1.25]
* BSZ05_12345: asparaginase [K01444; EC 3.5.1.26]
